NAD(+) biosynthesis in Candidatus Aquarickettsia rohweri

Class: Cofactor biosynthesis. Proteins placed by automatic annotation (unreviewed entries).

Sub-pathway: NAD(+) from deamido-NAD(+) (L-Gln route)
Step 1 of 1: NAD(+) synthase (glutamine-hydrolyzing) (EC 6.3.5.1). Genes: nadE (EIC27_03365, A0A3R9ZMT5)
  deamido-NAD(+) + L-glutamine + ATP + H2O = L-glutamate + AMP + diphosphate + NAD(+) + H(+) [RHEA:24384]
